glysoja_045331 targets
Glycine soja, PlantRegMap

Method: promoter motif matches that lie in conserved elements or pass the FunTFBS conservation filter

Targets with a functional binding site (FunTFBS) (43):
glysoja_014729 glysoja_028462 glysoja_026646 glysoja_022633 glysoja_027762 glysoja_021207 glysoja_016529 glysoja_015227 glysoja_025731 glysoja_020088 glysoja_048738 glysoja_002500 glysoja_022819 glysoja_031127 glysoja_032891 glysoja_013174 glysoja_016294 glysoja_038155 glysoja_037793 glysoja_043643 glysoja_014508 glysoja_040722 glysoja_027821 glysoja_002333 glysoja_032166
glysoja_009988 glysoja_000037 glysoja_003355 glysoja_007859 glysoja_009865 glysoja_004877 glysoja_025388 glysoja_002625 glysoja_001700 glysoja_008839 glysoja_009265 glysoja_017296 glysoja_030735 glysoja_018373 glysoja_047385 glysoja_005373 glysoja_019916 glysoja_023467

Targets with a motif in a conserved element (36):
glysoja_031817, glysoja_000820, glysoja_016038, glysoja_025625, glysoja_049009, glysoja_029973, glysoja_044697, glysoja_009324, glysoja_003979, glysoja_002015, glysoja_018677, glysoja_031043, glysoja_018733, glysoja_014139, glysoja_016051, glysoja_025775, glysoja_014363, glysoja_003405, glysoja_002442, glysoja_004875, glysoja_035466, glysoja_020217, glysoja_006791, glysoja_001398, glysoja_035534,
glysoja_021550, glysoja_008679, glysoja_002335, glysoja_050074, glysoja_009423, glysoja_046312, glysoja_030334, glysoja_049781, glysoja_011031, glysoja_037395, glysoja_001916
